# Nitrotoluene degradation - Marinibacterium anthonyi
KEGG pathway manh00633
Organism: Marinibacterium anthonyi (Prokaryotes > Bacteria > Alphaproteobacteria > Marinibacterium)
Projected from a reference pathway through KEGG orthologs, so not all of it need apply to this organism.
Class: Metabolism > Xenobiotics biodegradation and metabolism

Reactions:
  Trinitrotoluene => 4-Hydroxylamino-2,6-dinitrotoluene. Trinitrotoluene + 2 NADPH + 2 H+ <=> 4-Hydroxylamino-2,6-dinitrotoluene + 2 NADP+ + H2O (R08014, EC 1.-.-.-). Catalysed by N-ethylmaleimide reductase: nemA_1 (LA6_000181), nemA_2 (LA6_002644).
  Trinitrotoluene => 4-Hydroxylamino-2,6-dinitrotoluene. Trinitrotoluene + 2 NADH + 2 H+ <=> 4-Hydroxylamino-2,6-dinitrotoluene + 2 NAD+ + H2O (R08017, EC 1.-.-.-). Catalysed by N-ethylmaleimide reductase: nemA_1, nemA_2.
  Trinitrotoluene => 2-Hydroxylamino-4,6-dinitrotoluene. Trinitrotoluene + 2 NADH + 2 H+ <=> 2-Hydroxylamino-4,6-dinitrotoluene + 2 NAD+ + H2O (R08042, EC 1.-.-.-). Catalysed by N-ethylmaleimide reductase: nemA_1, nemA_2.
